4-aminobutanoate degradation in Neolentinus lepideus HHB14362 ss-1

Class: Amino-acid degradation. Proteins placed by automatic annotation (unreviewed entries).

Member: succinate-semialdehyde dehydrogenase (NAD(+)) (EC 1.2.1.24); succinate-semialdehyde dehydrogenase [NAD(P)(+)] (EC 1.2.1.16); succinate-semialdehyde dehydrogenase (NADP(+)) (EC 1.2.1.79). Genes: NEOLEDRAFT_1128133 (A0A165VA99)
  succinate semialdehyde + NAD(+) + H2O = succinate + NADH + 2 H(+) [RHEA:13217]
  succinate semialdehyde + NADP(+) + H2O = succinate + NADPH + 2 H(+) [RHEA:13213]
